A KEGG organism pathway
Organism: Paroceanicella profunda (Prokaryotes > Bacteria > Alphaproteobacteria > Paroceanicella)
The steps and any description are KEGG's general ones. This genome's genes are matched to them by orthology.

Reaction sequence 1:
1) CO2 + D-Ribulose 1,5-bisphosphate => 3-Phospho-D-glycerate. D-Ribulose 1,5-bisphosphate + CO2 + H2O <=> 2 3-Phospho-D-glycerate (R00024, EC 4.1.1.39). Catalysed by ribulose-bisphosphate carboxylase large chain: FDP22_13905; ribulose-bisphosphate carboxylase small chain: FDP22_13900.
2) 3-Phospho-D-glycerate => 3-Phospho-D-glyceroyl phosphate. ATP + 3-Phospho-D-glycerate <=> ADP + 3-Phospho-D-glyceroyl phosphate (R01512, EC 2.7.2.3). Catalysed by phosphoglycerate kinase: FDP22_10290.
3) 3-Phospho-D-glyceroyl phosphate => D-Glyceraldehyde 3-phosphate. D-Glyceraldehyde 3-phosphate + Orthophosphate + NAD+ <=> 3-Phospho-D-glyceroyl phosphate + NADH + H+ (R01061, EC 1.2.1.12). Catalysed by glyceraldehyde 3-phosphate dehydrogenase (phosphorylating): gap (FDP22_10295).
4) D-Glyceraldehyde 3-phosphate <=> Glycerone phosphate (R01015, EC 5.3.1.1). Catalysed by triosephosphate isomerase (TIM): FDP22_16675.
5) D-Glyceraldehyde 3-phosphate + Glycerone phosphate => D-Fructose 1,6-bisphosphate. D-Fructose 1,6-bisphosphate <=> Glycerone phosphate + D-Glyceraldehyde 3-phosphate (R01068, EC 4.1.2.13). Catalysed by fructose-bisphosphate aldolase, class II: FDP22_13910; fructose-bisphosphate aldolase, class I: FDP22_11840.
6) D-Fructose 1,6-bisphosphate => D-Fructose 6-phosphate. D-Fructose 1,6-bisphosphate + H2O <=> D-Fructose 6-phosphate + Orthophosphate (R00762, EC 3.1.3.11). Catalysed by fructose-1,6-bisphosphatase I: FDP22_13925; fructose-1,6-bisphosphatase II / sedoheptulose-1,7-bisphosphatase: glpX (FDP22_07810).
7) D-Fructose 6-phosphate + D-Glyceraldehyde 3-phosphate <=> D-Erythrose 4-phosphate + D-Xylulose 5-phosphate (R01067, EC 2.2.1.1). Catalysed by transketolase: tkt (FDP22_10300), tkt (FDP22_13915).
8) D-Erythrose 4-phosphate + Glycerone phosphate => Sedoheptulose 1,7-bisphosphate. Sedoheptulose 1,7-bisphosphate <=> Glycerone phosphate + D-Erythrose 4-phosphate (R01829, EC 4.1.2.13). Catalysed by fructose-bisphosphate aldolase, class II: FDP22_13910; fructose-bisphosphate aldolase, class I: FDP22_11840.
9) From the product of step 7: D-Erythrose 4-phosphate + D-Fructose 6-phosphate => Sedoheptulose 7-phosphate + D-Glyceraldehyde 3-phosphate. Sedoheptulose 7-phosphate + D-Glyceraldehyde 3-phosphate <=> D-Erythrose 4-phosphate + D-Fructose 6-phosphate (R08575, EC 2.2.1.2). Catalysed by transaldolase: fsa (FDP22_04575).
10) From the product of step 8: Sedoheptulose 1,7-bisphosphate => Sedoheptulose 7-phosphate. Sedoheptulose 1,7-bisphosphate + H2O <=> Sedoheptulose 7-phosphate + Orthophosphate (R01845, EC 3.1.3.11, 3.1.3.37). Catalysed by fructose-1,6-bisphosphatase II / sedoheptulose-1,7-bisphosphatase: glpX.
11) Sedoheptulose 7-phosphate + D-Glyceraldehyde 3-phosphate <=> D-Ribose 5-phosphate + D-Xylulose 5-phosphate (R01641, EC 2.2.1.1). Catalysed by transketolase: tkt.
12) D-Ribose 5-phosphate <=> D-Ribulose 5-phosphate (R01056, EC 5.3.1.6). Catalysed by ribose 5-phosphate isomerase A: rpiA (FDP22_14175).
13) From the product of step 11: D-Xylulose 5-phosphate => D-Ribulose 5-phosphate. D-Ribulose 5-phosphate <=> D-Xylulose 5-phosphate (R01529, EC 5.1.3.1). Catalysed by ribulose-phosphate 3-epimerase: FDP22_07915, FDP22_13885.
14) D-Ribulose 5-phosphate => D-Ribulose 1,5-bisphosphate. ATP + D-Ribulose 5-phosphate <=> ADP + D-Ribulose 1,5-bisphosphate (R01523, EC 2.7.1.19). Catalysed by phosphoribulokinase: FDP22_13920.

Reaction sequence 2:
1) (S)-Malate <=> Pyruvate + CO2. (S)-Malate + NADP+ <=> Pyruvate + CO2 + NADPH + H+ (R00216, EC 1.1.1.40). Catalysed by malate dehydrogenase (oxaloacetate-decarboxylating)(NADP+): FDP22_20115.
2) Pyruvate => Phosphoenolpyruvate. ATP + Pyruvate + Orthophosphate <=> AMP + Phosphoenolpyruvate + Diphosphate (R00206, EC 2.7.9.1). Catalysed by pyruvate, orthophosphate dikinase: FDP22_14040.

Further reactions:
  Oxaloacetate => (S)-Malate. (S)-Malate + NAD+ <=> Oxaloacetate + NADH + H+ (R00342, EC 1.1.1.37). Catalysed by malate dehydrogenase: mdh (FDP22_03625).
  Oxaloacetate => Phosphoenolpyruvate. ATP + Oxaloacetate <=> ADP + Phosphoenolpyruvate + CO2 (R00341, EC 4.1.1.49). Catalysed by phosphoenolpyruvate carboxykinase (ATP): FDP22_10615.

Name of this pathway: Carbon fixation in photosynthetic organisms - Paroceanicella profunda
KEGG pathway ppru00710
Class: Metabolism > Energy metabolism

Modules complete in this genome:
  Reductive pentose phosphate cycle (Calvin cycle) (M00165)
  CAM (Crassulacean acid metabolism), light (M00169)
